Pathway: RNA degradation - Desulfonema magnum
KEGG pathway dmm03018
Organism: Desulfonema magnum (Prokaryotes > Bacteria > Thermodesulfobacteriota > Desulfonema)
The steps and any description are KEGG's general ones. This genome's genes are matched to them by orthology.
Class: Genetic Information Processing > Folding, sorting and degradation

Genes:
  dnm_052310: Ribonuclease, Rne/Rng family [K08300; EC 3.1.26.12]
  dnm_014920: Enolase [K01689; EC 4.2.1.11]
  pnp (dnm_094950): Polyribonucleotide nucleotidyltransferase [K00962; EC 2.7.7.8]
  cshA (dnm_076420): DEAD-box ATP-dependent RNA helicase [K05592; EC 5.6.2.7]
  recQ (dnm_091670): ATP-dependent DNA helicase [K03654; EC 5.6.2.4]
  dnm_094500: Putative ATP-dependent DNA helicase [K03654; EC 5.6.2.4]
  rho (dnm_050290): Transcription termination factor [K03628]
  rny (dnm_092960): Ribonuclease Y [K18682; EC 3.1.-.-]
  rnjA (dnm_012410): Robonuclease J [K12574; EC 3.1.-.-]
  pfkA (dnm_076280): ATP-dependent 6-phosphofructokinase [K00850; EC 2.7.1.11]
  dnm_002330: Chaperone Hsp70 family protein [K04043]
  dnm_007960: Chaperone Hsp70 family protein [K04043]
  dnm_020320: Putative chaperone protein, DnaK-like [K04043]
  dnm_025770: Chaperone Hsp70 family protein [K04043]
  dnm_045030: Chaperone Hsp70 family protein [K04043]
  dnm_045810: Chaperone protein DnaK-like domain-containing protein [K04043]
  dnm_052840: Chaperone protein DnaK-like domain-containing protein [K04043]
  dnaK (dnm_066010): Chaperone Hsp70 family [K04043]
  dnm_068440: Chaperone protein DnaK-like domain-containing protein [K04043]
  dnm_068480: Chaperone protein DnaK-like domain-containing protein [K04043]
  dnm_068500: Chaperone protein DnaK-like domain-containing protein [K04043]
  dnm_098010: Chaperone Hsp70 family protein [K04043]
  groL (dnm_088700): 60 kDa chaperonin [K04077; EC 5.6.1.7]
